LOC107823513 targets
Nicotiana tabacum, PlantRegMap

Genes with the motif in their promoter (1223):
cox1, LOC107759245, LOC107759416, LOC107759433, LOC107759435, LOC107759517, LOC107759520, LOC107759553, LOC107759576, LOC107759656, LOC107759792, LOC107760054, LOC107760136, LOC107760179, LOC107760224, LOC107760226, LOC107760292, LOC107760329, LOC107760373, LOC107760386, LOC107760431, LOC107760595, LOC107760610, LOC107760942, LOC107760972,
LOC107761058, LOC107761074, LOC107761139, LOC107761272, LOC107761333, LOC107761337, LOC107761349, LOC107761477, LOC107761500, LOC107761532, LOC107761553, LOC107761581, LOC107761601, LOC107761721, LOC107761867, LOC107761885, LOC107761923, LOC107761948, LOC107761975, LOC107761991, LOC107762004, LOC107762057, LOC107762086, LOC107762125, LOC107762174,
LOC107762208, LOC107762237, LOC107762259, LOC107762409, LOC107762476, LOC107762548, LOC107762642, LOC107762701, LOC107762867, LOC107762919, LOC107763199, LOC107763233, LOC107763462, LOC107763513, LOC107763582, LOC107763730, LOC107763773, LOC107763969, LOC107764001, LOC107764002, LOC107764031, LOC107764160, LOC107764249, LOC107764285, LOC107764405,
LOC107764434, LOC107764546, LOC107764551, LOC107764559, LOC107764581, LOC107764594, LOC107764745, LOC107764768, LOC107764843, LOC107764868, LOC107764957, LOC107765071, LOC107765105, LOC107765187, LOC107765254, LOC107765280, LOC107765344, LOC107765420, LOC107765433, LOC107765499, LOC107765519, LOC107765520, LOC107765565, LOC107765606, LOC107765623,
LOC107765698, LOC107765714, LOC107765744, LOC107765810, LOC107765876, LOC107765897, LOC107765898, LOC107765899, LOC107766077, LOC107766087, LOC107766165, LOC107766232, LOC107766438, LOC107766486, LOC107766490, LOC107766495, LOC107766561, LOC107766605, LOC107766620, LOC107766649, LOC107766670, LOC107766722, LOC107766763, LOC107766947, LOC107767034,
LOC107767144, LOC107767370, LOC107767372, LOC107767373, LOC107767387, LOC107767435, LOC107767540, LOC107767545, LOC107767560, LOC107767699, LOC107767758, LOC107767987, LOC107767992, LOC107768053, LOC107768086, LOC107768129, LOC107768136, LOC107768210, LOC107768232, LOC107768289, LOC107768494, LOC107768517, LOC107768528, LOC107768598, LOC107768644,
LOC107768804, LOC107768954, LOC107768984, LOC107769071, LOC107769113, LOC107769130, LOC107769194, LOC107769234, LOC107769346, LOC107769377, LOC107769404, LOC107769440, LOC107769442, LOC107769475, LOC107769508, LOC107769557, LOC107769574, LOC107769617, LOC107769644, LOC107769648, LOC107769659, LOC107769749, LOC107769787, LOC107769845, LOC107769857,
LOC107769859, LOC107769903, LOC107769953, LOC107770016, LOC107770049, LOC107770050, LOC107770148, LOC107770192, LOC107770204, LOC107770224, LOC107770248, LOC107770293, LOC107770314, LOC107770373, LOC107770397, LOC107770404, LOC107770482, LOC107770859, LOC107771052, LOC107771063, LOC107771066, LOC107771104, LOC107771192, LOC107771197, LOC107771260,
LOC107771277, LOC107771312, LOC107771320, LOC107771355, LOC107771357, LOC107771384, LOC107771413, LOC107771434, LOC107771466, LOC107771513, LOC107771632, LOC107771815, LOC107771852, LOC107771910, LOC107772030, LOC107772043, LOC107772048, LOC107772099, LOC107772126, LOC107772135, LOC107772149, LOC107772171, LOC107772187, LOC107772204, LOC107772272,
LOC107772321, LOC107772406, LOC107772616, LOC107772701, LOC107772939, LOC107773087, LOC107773109, LOC107773439, LOC107773464, LOC107773572, LOC107773587, LOC107773805, LOC107773854, LOC107774099, LOC107774114, LOC107774180, LOC107774314, LOC107774315, LOC107774407, LOC107774437, LOC107774438, LOC107774500, LOC107774553, LOC107774557, LOC107774621,
LOC107774778, LOC107774787, LOC107774866, LOC107774998, LOC107775144, LOC107775176, LOC107775182, LOC107775222, LOC107775375, LOC107775418, LOC107775441, LOC107775462, LOC107775515, LOC107775541, LOC107775581, LOC107775588, LOC107775677, LOC107775715, LOC107775759, LOC107775880, LOC107775886, LOC107775950, LOC107775997, LOC107776042, LOC107776076,
LOC107776268, LOC107776343, LOC107776669, LOC107776704, LOC107776726, LOC107776727, LOC107776781, LOC107776836, LOC107776852, LOC107776866, LOC107776936, LOC107776949, LOC107776959, LOC107776960, LOC107776992, LOC107777004, LOC107777028, LOC107777181, LOC107777212, LOC107777396, LOC107777415, LOC107777447, LOC107777451, LOC107777478, LOC107777582,
LOC107777620, LOC107777798, LOC107777848, LOC107777955, LOC107777976, LOC107778018, LOC107778019, LOC107778042, LOC107778134, LOC107778139, LOC107778171, LOC107778313, LOC107778366, LOC107778461, LOC107778509, LOC107778612, LOC107778714, LOC107778747, LOC107778789, LOC107778820, LOC107778857, LOC107779017, LOC107779020, LOC107779232, LOC107779239,
LOC107779243, LOC107779287, LOC107779303, LOC107779321, LOC107779339, LOC107779432, LOC107779534, LOC107779582, LOC107779588, LOC107779643, LOC107779823, LOC107779841, LOC107779920, LOC107780004, LOC107780135, LOC107780184, LOC107780232, LOC107780295, LOC107780356, LOC107780458, LOC107780645, LOC107780647, LOC107780677, LOC107780729, LOC107780821,
LOC107780881, LOC107781018, LOC107781036, LOC107781053, LOC107781236, LOC107781429, LOC107781436, LOC107781442, LOC107781497, LOC107781558, LOC107781623, LOC107781808, LOC107781837, LOC107781972, LOC107781996, LOC107782036, LOC107782039, LOC107782062, LOC107782117, LOC107782133, LOC107782160, LOC107782380, LOC107782385, LOC107782464, LOC107782512,
LOC107782555, LOC107782612, LOC107782684, LOC107782822, LOC107782961, LOC107782984, LOC107783335, LOC107783407, LOC107783496, LOC107783516, LOC107783609, LOC107783615, LOC107783642, LOC107783758, LOC107783832, LOC107783972, LOC107784002, LOC107784052, LOC107784053, LOC107784098, LOC107784123, LOC107784220, LOC107784268, LOC107784334, LOC107784372,
LOC107784373, LOC107784516, LOC107784733, LOC107784761, LOC107784811, LOC107784868, LOC107784942, LOC107784988, LOC107784999, LOC107785046, LOC107785105, LOC107785125, LOC107785347, LOC107785356, LOC107785359, LOC107785411, LOC107785420, LOC107785543, LOC107785639, LOC107785642, LOC107785660, LOC107785675, LOC107785688, LOC107785721, LOC107785881,
LOC107785949, LOC107785984, LOC107786029, LOC107786144, LOC107786294, LOC107786355, LOC107786402, LOC107786481, LOC107786508, LOC107786555, LOC107786581, LOC107786687, LOC107786720, LOC107786825, LOC107786826, LOC107786939, LOC107786995, LOC107787067, LOC107787073, LOC107787179, LOC107787191, LOC107787233, LOC107787369, LOC107787370, LOC107787412,
LOC107787420, LOC107787501, LOC107787523, LOC107787857, LOC107787938, LOC107788007, LOC107788045, LOC107788189, LOC107788242, LOC107788333, LOC107788477, LOC107788495, LOC107788511, LOC107788616, LOC107788662, LOC107788736, LOC107788816, LOC107788929, LOC107788963, LOC107788965, LOC107789007, LOC107789042, LOC107789109, LOC107789152, LOC107789178,
LOC107789198, LOC107789363, LOC107789591, LOC107789616, LOC107789699, LOC107789740, LOC107789743, LOC107789783, LOC107789804, LOC107789807, LOC107789861, LOC107789935, LOC107790017, LOC107790028, LOC107790064, LOC107790074, LOC107790088, LOC107790107, LOC107790166, LOC107790173, LOC107790325, LOC107790437, LOC107790466, LOC107790473, LOC107790592,
LOC107790617, LOC107790630, LOC107790631, LOC107790633, LOC107790707, LOC107790798, LOC107790847, LOC107790908, LOC107790987, LOC107791121, LOC107791171, LOC107791183, LOC107791216, LOC107791260, LOC107791276, LOC107791282, LOC107791359, LOC107791379, LOC107791402, LOC107791438, LOC107791453, LOC107791455, LOC107791489, LOC107791503, LOC107791623,
LOC107791629, LOC107791670, LOC107791680, LOC107791755, LOC107791842, LOC107791896, LOC107792059, LOC107792102, LOC107792161, LOC107792179, LOC107792258, LOC107792322, LOC107792425, LOC107792448, LOC107792467, LOC107792477, LOC107792480, LOC107792555, LOC107792568, LOC107792604, LOC107792631, LOC107792636, LOC107792715, LOC107792771, LOC107792857,
LOC107792918, LOC107792932, LOC107793115, LOC107793271, LOC107793277, LOC107793374, LOC107793431, LOC107793438, LOC107793475, LOC107793507, LOC107793524, LOC107793528, LOC107793530, LOC107793601, LOC107793611, LOC107793680, LOC107793733, LOC107793776, LOC107793905, LOC107793926, LOC107793929, LOC107794008, LOC107794020, LOC107794115, LOC107794190,
LOC107794193, LOC107794249, LOC107794258, LOC107794277, LOC107794280, LOC107794329, LOC107794340, LOC107794411, LOC107794413, LOC107794432, LOC107794510, LOC107794568, LOC107794639, LOC107794759, LOC107794802, LOC107794929, LOC107795031, LOC107795058, LOC107795109, LOC107795123, LOC107795222, LOC107795376, LOC107795380, LOC107795383, LOC107795474,
LOC107795543, LOC107795603, LOC107795642, LOC107795683, LOC107795743, LOC107795780, LOC107795808, LOC107795844, LOC107795882, LOC107795920, LOC107796013, LOC107796028, LOC107796088, LOC107796181, LOC107796289, LOC107796346, LOC107796385, LOC107796412, LOC107796414, LOC107796430, LOC107796531, LOC107796618, LOC107796666, LOC107796710, LOC107796757,
LOC107796805, LOC107796813, LOC107796814, LOC107796852, LOC107797023, LOC107797040, LOC107797092, LOC107797197, LOC107797203, LOC107797232, LOC107797237, LOC107797246, LOC107797302, LOC107797305, LOC107797322, LOC107797348, LOC107797349, LOC107797429, LOC107797505, LOC107797524, LOC107797603, LOC107797636, LOC107797680, LOC107797798, LOC107797841,
LOC107797994, LOC107798017, LOC107798068, LOC107798260, LOC107798294, LOC107798312, LOC107798351, LOC107798487, LOC107798595, LOC107798669, LOC107798733, LOC107798798, LOC107798862, LOC107798936, LOC107798974, LOC107798987, LOC107799153, LOC107799484, LOC107799513, LOC107799614, LOC107799619, LOC107799658, LOC107799699, LOC107799984, LOC107799996,
LOC107800081, LOC107800135, LOC107800360, LOC107800376, LOC107800458, LOC107800519, LOC107800576, LOC107800589, LOC107800619, LOC107800702, LOC107800733, LOC107800761, LOC107800771, LOC107800887, LOC107800966, LOC107801029, LOC107801237, LOC107801248, LOC107801306, LOC107801367, LOC107801395, LOC107801452, LOC107801691, LOC107801767, LOC107801858,
LOC107801859, LOC107801876, LOC107801900, LOC107801999, LOC107802013, LOC107802031, LOC107802061, LOC107802126, LOC107802320, LOC107802368, LOC107802390, LOC107802533, LOC107802590, LOC107802834, LOC107802838, LOC107802864, LOC107802925, LOC107803205, LOC107803262, LOC107803324, LOC107803350, LOC107803386, LOC107803532, LOC107803535, LOC107803615,
LOC107803691, LOC107803781, LOC107803783, LOC107803786, LOC107803804, LOC107803847, LOC107803858, LOC107803862, LOC107803887, LOC107804015, LOC107804036, LOC107804171, LOC107804245, LOC107804301, LOC107804330, LOC107804549, LOC107804645, LOC107804745, LOC107804864, LOC107805022, LOC107805071, LOC107805197, LOC107805310, LOC107805437, LOC107805438,
LOC107805657, LOC107805668, LOC107805727, LOC107805832, LOC107805905, LOC107805930, LOC107805981, LOC107806052, LOC107806158, LOC107806196, LOC107806206, LOC107806207, LOC107806259, LOC107806325, LOC107806521, LOC107806580, LOC107806624, LOC107806737, LOC107806763, LOC107806785, LOC107806821, LOC107806839, LOC107806964, LOC107807028, LOC107807107,
LOC107807115, LOC107807183, LOC107807214, LOC107807234, LOC107807254, LOC107807286, LOC107807411, LOC107807592, LOC107807621, LOC107807658, LOC107807666, LOC107807679, LOC107807723, LOC107807728, LOC107807911, LOC107807955, LOC107807968, LOC107808060, LOC107808096, LOC107808192, LOC107808205, LOC107808277, LOC107808458, LOC107808470, LOC107808527,
LOC107808696, LOC107808741, LOC107808783, LOC107808816, LOC107808836, LOC107808851, LOC107808853, LOC107808865, LOC107808880, LOC107808922, LOC107808968, LOC107809043, LOC107809044, LOC107809047, LOC107809053, LOC107809062, LOC107809074, LOC107809091, LOC107809223, LOC107809271, LOC107809503, LOC107809506, LOC107809512, LOC107809636, LOC107809660,
LOC107809661, LOC107809721, LOC107809736, LOC107809739, LOC107809757, LOC107809862, LOC107809940, LOC107809996, LOC107810024, LOC107810031, LOC107810054, LOC107810110, LOC107810153, LOC107810235, LOC107810393, LOC107810552, LOC107810658, LOC107810749, LOC107810801, LOC107810822, LOC107810846, LOC107811021, LOC107811033, LOC107811040, LOC107811114,
LOC107811203, LOC107811230, LOC107811275, LOC107811321, LOC107811322, LOC107811354, LOC107811416, LOC107811417, LOC107811480, LOC107811634, LOC107811679, LOC107811691, LOC107811697, LOC107811845, LOC107811855, LOC107811918, LOC107811939, LOC107811945, LOC107811985, LOC107811994, LOC107812009, LOC107812068, LOC107812131, LOC107812179, LOC107812417,
LOC107812513, LOC107812527, LOC107812528, LOC107812667, LOC107812670, LOC107812708, LOC107812751, LOC107812887, LOC107812998, LOC107813045, LOC107813185, LOC107813314, LOC107813327, LOC107813483, LOC107813486, LOC107813586, LOC107813600, LOC107813630, LOC107813730, LOC107813758, LOC107813782, LOC107813791, LOC107813864, LOC107813976, LOC107814010,
LOC107814029, LOC107814191, LOC107814272, LOC107814276, LOC107814283, LOC107814287, LOC107814323, LOC107814370, LOC107814526, LOC107814646, LOC107814707, LOC107814710, LOC107814716, LOC107814726, LOC107814765, LOC107814821, LOC107814903, LOC107814948, LOC107815013, LOC107815061, LOC107815104, LOC107815179, LOC107815212, LOC107815335, LOC107815336,
LOC107815366, LOC107815418, LOC107815680, LOC107815728, LOC107815770, LOC107816184, LOC107816356, LOC107816403, LOC107816417, LOC107816439, LOC107816458, LOC107816465, LOC107816597, LOC107816662, LOC107816678, LOC107816847, LOC107816949, LOC107816965, LOC107817096, LOC107817117, LOC107817295, LOC107817359, LOC107817463, LOC107817515, LOC107817592,
LOC107817605, LOC107817663, LOC107817731, LOC107817759, LOC107817781, LOC107817873, LOC107817917, LOC107817982, LOC107818069, LOC107818095, LOC107818111, LOC107818142, LOC107818143, LOC107818150, LOC107818253, LOC107818264, LOC107818274, LOC107818488, LOC107818489, LOC107818503, LOC107818518, LOC107818715, LOC107818781, LOC107818798, LOC107818802,
LOC107818950, LOC107818977, LOC107818983, LOC107819009, LOC107819021, LOC107819135, LOC107819136, LOC107819199, LOC107819203, LOC107819263, LOC107819358, LOC107819377, LOC107819422, LOC107819481, LOC107819593, LOC107819596, LOC107819597, LOC107819646, LOC107819717, LOC107819761, LOC107819885, LOC107820012, LOC107820094, LOC107820116, LOC107820162,
LOC107820262, LOC107820405, LOC107820487, LOC107820517, LOC107820549, LOC107820626, LOC107820656, LOC107820658, LOC107820770, LOC107820861, LOC107820933, LOC107821012, LOC107821027, LOC107821102, LOC107821112, LOC107821119, LOC107821145, LOC107821218, LOC107821283, LOC107821288, LOC107821290, LOC107821358, LOC107821458, LOC107821536, LOC107821560,
LOC107821676, LOC107821746, LOC107821772, LOC107821937, LOC107821979, LOC107822011, LOC107822195, LOC107822221, LOC107822329, LOC107822355, LOC107822470, LOC107822595, LOC107822650, LOC107822686, LOC107822693, LOC107822755, LOC107822901, LOC107822933, LOC107822980, LOC107822999, LOC107823028, LOC107823060, LOC107823180, LOC107823342, LOC107823359,
LOC107823376, LOC107823413, LOC107823415, LOC107823429, LOC107823458, LOC107823527, LOC107823601, LOC107823649, LOC107823690, LOC107823729, LOC107824095, LOC107824105, LOC107824170, LOC107824260, LOC107824303, LOC107824315, LOC107824353, LOC107824382, LOC107824500, LOC107824509, LOC107824536, LOC107824554, LOC107824669, LOC107824699, LOC107824772,
LOC107824880, LOC107824889, LOC107824936, LOC107824938, LOC107825041, LOC107825117, LOC107825171, LOC107825320, LOC107825426, LOC107825480, LOC107825481, LOC107825504, LOC107825532, LOC107825644, LOC107825688, LOC107825790, LOC107825835, LOC107826002, LOC107826161, LOC107826239, LOC107826285, LOC107826324, LOC107826393, LOC107826472, LOC107826581,
LOC107826643, LOC107826762, LOC107826861, LOC107826919, LOC107827068, LOC107827206, LOC107827241, LOC107827255, LOC107827369, LOC107827374, LOC107827386, LOC107827417, LOC107827428, LOC107827456, LOC107827517, LOC107827544, LOC107827569, LOC107827603, LOC107827700, LOC107827844, LOC107827902, LOC107828099, LOC107828136, LOC107828151, LOC107828156,
LOC107828210, LOC107828264, LOC107828281, LOC107828301, LOC107828322, LOC107828381, LOC107828390, LOC107828402, LOC107828443, LOC107828510, LOC107828512, LOC107828622, LOC107828640, LOC107828769, LOC107828924, LOC107828954, LOC107828980, LOC107828995, LOC107829052, LOC107829081, LOC107829089, LOC107829196, LOC107829240, LOC107829414, LOC107829451,
LOC107829479, LOC107829648, LOC107829650, LOC107829735, LOC107829824, LOC107829857, LOC107829932, LOC107829957, LOC107829964, LOC107829967, LOC107830047, LOC107830097, LOC107830121, LOC107830296, LOC107830307, LOC107830321, LOC107830340, LOC107830374, LOC107830477, LOC107830633, LOC107830679, LOC107830735, LOC107830771, LOC107830817, LOC107830911,
LOC107831027, LOC107831029, LOC107831055, LOC107831077, LOC107831199, LOC107831206, LOC107831290, LOC107831498, LOC107831604, LOC107831674, LOC107831708, LOC107831727, LOC107831766, LOC107831921, LOC107831955, LOC107832024, LOC107832033, LOC107832181, LOC107832261, LOC107832355, LOC107832421, LOC107832471, LOC107832489, LOC107832580, LOC107832708,
LOC107832751, LOC107832755, LOC107832780, LOC107832790, LOC107832836, LOC107832837, nad2, orf104b, orf142, orf197, orf197b, rpl16, TRNAC-GCA, TRNAF-GAA, TRNAG-GCC, TRNAK-CUU, TRNAK-UUU, TRNAL-AAG, TRNAM-CAU, TRNAN-GUU, TRNAS-GCU, TRNAV-CAC, trnG(gcc)
